Organism: Beta vulgaris
Source: MapMan bin assignment (PLAZA 5.0)

Genes assigned to this bin (3):
- EL10Ac1g00906
- EL10Ac9g21127
- EL10Ac9g21558

MapMan bin: Vesicle trafficking > post-Golgi trafficking > coat protein recruiting > ARF-GTPase guanyl-nucleotide exchange > ARF-GEF factor (BIG)
Identifier: 22.3.2.2.2
Parent bin: Vesicle trafficking > post-Golgi trafficking > coat protein recruiting > ARF-GTPase guanyl-nucleotide exchange
